A KEGG organism pathway
Organism: Chlorocebus sabaeus (green monkey) (Eukaryotes > Animals > Mammals > Primates)
Genes are placed on KEGG's reference pathway by orthology. The organism may not use every step.

## Reaction sequence 1
(1) L-Tryptophan => L-Formylkynurenine. L-Tryptophan + Oxygen <=> L-Formylkynurenine (R00678, EC 1.13.11.11, 1.13.11.52). Catalysed by tryptophan 2,3-dioxygenase: TDO2 (103236430); indoleamine 2,3-dioxygenase: IDO2 (103215667), IDO1 (103215668).
(2) L-Formylkynurenine => L-Kynurenine. L-Formylkynurenine + H2O <=> Formate + L-Kynurenine (R01959, EC 3.5.1.9). Catalysed by arylformamidase: AFMID (103243652).
(3) L-Kynurenine => 3-Hydroxy-L-kynurenine. L-Kynurenine + Oxygen + NADPH + H+ <=> 3-Hydroxy-L-kynurenine + NADP+ + H2O (R01960, EC 1.14.13.9). Catalysed by kynurenine 3-monooxygenase: KMO (103231057).
(4) 3-Hydroxy-L-kynurenine => 3-Hydroxyanthranilate. 3-Hydroxy-L-kynurenine + H2O <=> 3-Hydroxyanthranilate + L-Alanine (R02668, EC 3.7.1.3). Catalysed by kynureninase: KYNU (103217028).
(5) 3-Hydroxyanthranilate => 2-Amino-3-carboxymuconate semialdehyde. 3-Hydroxyanthranilate + Oxygen <=> 2-Amino-3-carboxymuconate semialdehyde (R02665, EC 1.13.11.6). Catalysed by 3-hydroxyanthranilate 3,4-dioxygenase: HAAO (103220394).
(6) 2-Amino-3-carboxymuconate semialdehyde => 2-Aminomuconate semialdehyde. 2-Amino-3-carboxymuconate semialdehyde <=> 2-Aminomuconate semialdehyde + CO2 (R04323, EC 4.1.1.45). Catalysed by aminocarboxymuconate-semialdehyde decarboxylase: ACMSD (103216978).
(7) 2-Aminomuconate semialdehyde => 2-Aminomuconate. 2-Aminomuconate semialdehyde + NAD+ + H2O <=> 2-Aminomuconate + H+ + NADH (R03889, EC 1.2.1.32). Catalysed by aminomuconate-semialdehyde dehydrogenase: ALDH8A1 (103240333).

## Reaction sequence 2
(1) L-Tryptophan => 5-Hydroxy-L-tryptophan. Tetrahydrobiopterin + L-Tryptophan + Oxygen <=> 5-Hydroxy-L-tryptophan + Dihydrobiopterin + H2O (R01814, EC 1.14.16.4). Catalysed by tryptophan 5-monooxygenase: TPH1 (103239320), TPH2 (103238730).
(2) 5-Hydroxy-L-tryptophan => Serotonin. 5-Hydroxy-L-tryptophan <=> Serotonin + CO2 (R02701, EC 4.1.1.28). Catalysed by aromatic-L-amino-acid/L-tryptophan decarboxylase: DDC (103226076).
(3) Serotonin => N-Acetylserotonin. Acetyl-CoA + Serotonin <=> CoA + N-Acetylserotonin (R02911, EC 2.3.1.87). Catalysed by arylalkylamine N-acetyltransferase: AANAT (103242991).
(4) N-Acetylserotonin => Melatonin. S-Adenosyl-L-methionine + N-Acetylserotonin <=> S-Adenosyl-L-homocysteine + Melatonin (R03130, EC 2.1.1.4). Catalysed by acetylserotonin O-methyltransferase: ASMT (103232876).

## Further reactions
L-Tryptophan => Tryptamine. L-Tryptophan <=> Tryptamine + CO2 (R00685, EC 4.1.1.105, 4.1.1.28). Catalysed by aromatic-L-amino-acid/L-tryptophan decarboxylase: DDC.
3-Hydroxyanthranilate => Cinnavalininate. 2 3-Hydroxyanthranilate + 4 Oxygen <=> Cinnavalininate + 2 Superoxide + 2 Hydrogen peroxide + 2 H+ (R02670, EC 1.11.1.6). Catalysed by catalase: CAT (103237927).
Indole-3-acetaldehyde => Indole-3-acetate. Indole-3-acetaldehyde + NAD+ + H2O <=> Indole-3-acetate + NADH + H+ (R02678, EC 1.2.1.3). Catalysed by aldehyde dehydrogenase (NAD+): ALDH3A2 (103242517), ALDH1B1 (103219169), ALDH2 (103239134), ALDH16A1 (103235037); aldehyde dehydrogenase family 9 member A1: ALDH9A1 (103230676); aldehyde dehydrogenase family 7 member A1: ALDH7A1 (103245164).
L-Tryptophan => Indolepyruvate. L-Tryptophan + H2O + Oxygen <=> Indolepyruvate + Ammonia + Hydrogen peroxide (R00677, EC 1.4.3.2). Catalysed by L-amino-acid oxidase: IL4I1 (103235062), 103225935.
L-Formylkynurenine => Formylanthranilate. L-Formylkynurenine + H2O <=> Formylanthranilate + L-Alanine (R03936, EC 3.7.1.3). Catalysed by kynureninase: KYNU.
Formylanthranilate => Anthranilate. Formylanthranilate + H2O <=> Formate + Anthranilate (R00988, EC 3.5.1.9). Catalysed by arylformamidase: AFMID.
L-Kynurenine => Anthranilate. L-Kynurenine + H2O <=> Anthranilate + L-Alanine (R00987, EC 3.7.1.3). Catalysed by kynureninase: KYNU.
L-Kynurenine => 4-(2-Aminophenyl)-2,4-dioxobutanoate. L-Kynurenine + 2-Oxoglutarate <=> 4-(2-Aminophenyl)-2,4-dioxobutanoate + L-Glutamate (R01956, EC 2.6.1.7). Catalysed by kynurenine---oxoglutarate transaminase / cysteine-S-conjugate beta-lyase / glutamine---phenylpyruvate transaminase: KYAT3 (103224481), KYAT1 (103239781); kynurenine/2-aminoadipate aminotransferase: AADAT (103236521).
3-Hydroxy-L-kynurenine => 4-(2-Amino-3-hydroxyphenyl)-2,4-dioxobutanoate. 3-Hydroxy-L-kynurenine + 2-Oxoglutarate <=> 4-(2-Amino-3-hydroxyphenyl)-2,4-dioxobutanoate + L-Glutamate (R04171, EC 2.6.1.7). Catalysed by kynurenine---oxoglutarate transaminase / cysteine-S-conjugate beta-lyase / glutamine---phenylpyruvate transaminase: KYAT3, KYAT1; kynurenine/2-aminoadipate aminotransferase: AADAT.
3-Hydroxykynurenamine => 4,8-Dihydroxyquinoline. 3-Hydroxykynurenamine + Oxygen <=> 4,8-Dihydroxyquinoline + Ammonia + Hydrogen peroxide (R04907, EC 1.4.3.4). Catalysed by monoamine oxidase: MAOA (103231841), MAOB (103231842).
2-Oxoadipate => Glutaryl-CoA. 2-Oxoadipate + CoA + NAD+ <=> Glutaryl-CoA + CO2 + NADH + H+ (R01933, EC 1.2.1.-). Catalysed by dihydrolipoyl dehydrogenase: DLD (103226725); 2-oxoglutarate dehydrogenase E2 component (dihydrolipoamide succinyltransferase): DLST (103229338); 2-oxoadipate dehydrogenase E1 component: DHTKD1 (103238141).
Glutaryl-CoA => Crotonoyl-CoA. Glutaryl-CoA + Electron-transferring flavoprotein <=> Crotonoyl-CoA + Reduced electron-transferring flavoprotein + CO2 (R02488, EC 1.3.8.6). Catalysed by glutaryl-CoA dehydrogenase: GCDH (103234000).
Crotonoyl-CoA => (S)-3-Hydroxybutanoyl-CoA. (S)-3-Hydroxybutanoyl-CoA <=> Crotonoyl-CoA + H2O (R03026, EC 4.2.1.17). Catalysed by enoyl-CoA hydratase: ECHS1 (103245970); enoyl-CoA hydratase / 3-hydroxyacyl-CoA dehydrogenase / 3,2-trans-enoyl-CoA isomerase: EHHADH (103221115); enoyl-CoA hydratase / long-chain 3-hydroxyacyl-CoA dehydrogenase: HADHA (103220642).
(S)-3-Hydroxybutanoyl-CoA => Acetoacetyl-CoA. (S)-3-Hydroxybutanoyl-CoA + NAD+ <=> Acetoacetyl-CoA + NADH + H+ (R01975, EC 1.1.1.35). Catalysed by 3-hydroxyacyl-CoA dehydrogenase: HADH (103236085); enoyl-CoA hydratase / 3-hydroxyacyl-CoA dehydrogenase / 3,2-trans-enoyl-CoA isomerase: EHHADH.
Acetoacetyl-CoA => Acetyl-CoA. 2 Acetyl-CoA <=> CoA + Acetoacetyl-CoA (R00238, EC 2.3.1.9). Catalysed by acetyl-CoA C-acetyltransferase: ACAT1 (103248398), ACAT2 (103240824).
5-Hydroxy-L-tryptophan => 5-Hydroxy-N-formylkynurenine. 5-Hydroxy-L-tryptophan + Oxygen <=> 5-Hydroxy-N-formylkynurenine (R02702, EC 1.13.11.52). Catalysed by indoleamine 2,3-dioxygenase: IDO2, IDO1.
5-Hydroxy-N-formylkynurenine => 5-Hydroxykynurenine. 5-Hydroxy-N-formylkynurenine + H2O <=> 5-Hydroxykynurenine + Formate (R04911, EC 3.5.1.9). Catalysed by arylformamidase: AFMID.
5-Hydroxykynurenine => 5-Hydroxykynurenamine. 5-Hydroxykynurenamine + CO2 <=> 5-Hydroxykynurenine (R04909, EC 4.1.1.28). Catalysed by aromatic-L-amino-acid/L-tryptophan decarboxylase: DDC.
5-Hydroxykynurenamine => 4,6-Dihydroxyquinoline. 5-Hydroxykynurenamine + H2O + Oxygen <=> 4,6-Dihydroxyquinoline + Ammonia + Hydrogen peroxide + H2O (R04908, EC 1.4.3.4). Catalysed by monoamine oxidase: MAOA, MAOB.
Serotonin => 5-Hydroxyindoleacetaldehyde. Serotonin + H2O + Oxygen <=> 5-Hydroxyindoleacetaldehyde + Ammonia + Hydrogen peroxide (R02908, EC 1.4.3.4). Catalysed by monoamine oxidase: MAOA, MAOB.
5-Hydroxyindoleacetaldehyde => 5-Hydroxyindoleacetate. 5-Hydroxyindoleacetaldehyde + NAD+ + H2O <=> 5-Hydroxyindoleacetate + H+ + NADH (R04903, EC 1.2.1.3). Catalysed by aldehyde dehydrogenase (NAD+): ALDH3A2, ALDH1B1, ALDH2, ALDH16A1; aldehyde dehydrogenase family 9 member A1: ALDH9A1; aldehyde dehydrogenase family 7 member A1: ALDH7A1.
5-Hydroxyindoleacetate => 5-Methoxyindoleacetate. S-Adenosyl-L-methionine + 5-Hydroxyindoleacetate <=> S-Adenosyl-L-homocysteine + 5-Methoxyindoleacetate (R04905, EC 2.1.1.4). Catalysed by acetylserotonin O-methyltransferase: ASMT.
5-Hydroxyindoleacetaldehyde => 5-Hydroxyindoleacetate. 5-Hydroxyindoleacetaldehyde + Oxygen + H2O <=> 5-Hydroxyindoleacetate + Hydrogen peroxide (R04904, EC 1.2.3.1). Catalysed by aldehyde oxidase: 103217611, 103217617, 103217619.
Serotonin => Formyl-5-hydroxykynurenamine. Serotonin + Oxygen <=> Formyl-5-hydroxykynurenamine (R02909, EC 1.13.11.52). Catalysed by indoleamine 2,3-dioxygenase: IDO2, IDO1.
Serotonin => N-Methylserotonin. S-Adenosyl-L-methionine + Serotonin <=> S-Adenosyl-L-homocysteine + N-Methylserotonin (R02910, EC 2.1.1.49). Catalysed by methyltransferase: INMT (103226272).
Melatonin => Formyl-N-acetyl-5-methoxykynurenamine. Melatonin + Oxygen <=> Formyl-N-acetyl-5-methoxykynurenamine (R03628, EC 1.13.11.52). Catalysed by indoleamine 2,3-dioxygenase: IDO2, IDO1.
Melatonin => 6-Hydroxymelatonin. Melatonin + [Reduced NADPH---hemoprotein reductase] + Oxygen <=> 6-Hydroxymelatonin + [Oxidized NADPH---hemoprotein reductase] + H2O (R03629, EC 1.14.14.1). Catalysed by cytochrome P450 family 1 subfamily A1: CYP1A1 (103245331); cytochrome P450 family 1 subfamily A2: CYP1A2 (103245329); cytochrome P450 family 1 subfamily B1: CYP1B1 (103220462).
Tryptamine => Indole-3-acetaldehyde. Tryptamine + H2O + Oxygen <=> Indole-3-acetaldehyde + Ammonia + Hydrogen peroxide (R02173, EC 1.4.3.22, 1.4.3.4). Catalysed by monoamine oxidase: MAOA, MAOB; diamine oxidase: AOC1 (103227226).
Tryptamine => N-Methyltryptamine. S-Adenosyl-L-methionine + Tryptamine <=> S-Adenosyl-L-homocysteine + N-Methyltryptamine (R02174, EC 2.1.1.49). Catalysed by methyltransferase: INMT.

The pathway described above: Tryptophan metabolism - Chlorocebus sabaeus (green monkey)
KEGG pathway csab00380
Class: Metabolism > Amino acid metabolism

## Modules complete in this genome
Melatonin biosynthesis, animals, tryptophan => serotonin => melatonin (M00037)
Tryptophan metabolism, tryptophan => kynurenine => 2-aminomuconate (M00038)
NAD biosynthesis, tryptophan => quinolinate => NAD (M00912)
